Pentose and glucuronate interconversions - Paracoccus sp. Arc7-R13
KEGG pathway parr00040
Organism: Paracoccus sp. Arc7-R13 (Prokaryotes > Bacteria > Alphaproteobacteria > Paracoccus)
Derived from the reference map by orthology, which does not show that the pathway is active here.
Class: Metabolism > Carbohydrate metabolism

[Glucuronate degradation, glucuronate => pyruvate + glyceraldehyde-3P (module M00061, complete in this genome)]
Step 1: D-Glucuronate <=> D-Fructuronate (R01482, EC 5.3.1.12). Catalysed by glucuronate isomerase: EOJ32_12310.
Step 2: D-Fructuronate <=> D-Mannonate. D-Mannonate + NAD+ <=> D-Fructuronate + NADH + H+ (R02454, EC 1.1.1.57). Catalysed by fructuronate reductase: EOJ32_12275.
Step 3: D-Mannonate <=> 2-Dehydro-3-deoxy-D-gluconate. D-Mannonate <=> 2-Dehydro-3-deoxy-D-gluconate + H2O (R05606, EC 4.2.1.8). Catalysed by mannonate dehydratase: uxuA (EOJ32_18655).
Step 4: 2-Dehydro-3-deoxy-D-gluconate <=> 2-Dehydro-3-deoxy-6-phospho-D-gluconate. ATP + 2-Dehydro-3-deoxy-D-gluconate <=> ADP + 2-Dehydro-3-deoxy-6-phospho-D-gluconate (R01541, EC 2.7.1.45). Catalysed by 2-dehydro-3-deoxygluconokinase: EOJ32_12265.
Step 5: 2-Dehydro-3-deoxy-6-phospho-D-gluconate <=> Pyruvate + D-Glyceraldehyde 3-phosphate. 2-Dehydro-3-deoxy-6-phospho-D-gluconate <=> D-Glyceraldehyde 3-phosphate + Pyruvate (R05605, EC 4.1.2.14). Catalysed by 2-dehydro-3-deoxyphosphogluconate aldolase / (4S)-4-hydroxy-2-oxoglutarate aldolase: eda (EOJ32_14175).

[Further reactions]
UDP-glucose <=> UDP-glucuronate. UDP-glucose + H2O + 2 NAD+ <=> UDP-glucuronate + 2 NADH + 2 H+ (R00286, EC 1.1.1.22). Catalysed by UDPglucose 6-dehydrogenase: EOJ32_16310, EOJ32_19570.
Xylitol <=> D-Xylulose. Xylitol + NAD+ <=> D-Xylulose + NADH + H+ (R01896, EC 1.1.1.9). Catalysed by D-xylulose reductase: EOJ32_15835.
D-Xylulose <=> D-Xylulose 5-phosphate. ATP + D-Xylulose <=> ADP + D-Xylulose 5-phosphate (R01639, EC 2.7.1.17). Catalysed by xylulokinase: xylB (EOJ32_16450).
D-Glucose 1-phosphate => UDP-glucose. UTP + D-Glucose 1-phosphate <=> Diphosphate + UDP-glucose (R00289, EC 2.7.7.9). Catalysed by UTP--glucose-1-phosphate uridylyltransferase: EOJ32_01510.
D-Galacturonate <=> D-Tagaturonate (R01983, EC 5.3.1.12). Catalysed by glucuronate isomerase: EOJ32_12310.
3-Dehydro-L-gulonate => 3-Dehydro-L-gulonate 6-phosphate. 3-Dehydro-L-gulonate + ATP <=> 3-Dehydro-L-gulonate 6-phosphate + ADP (R07127, EC 2.7.1.53). Catalysed by L-xylulokinase: EOJ32_06565.
L-Xylulose <=> L-Xylulose 5-phosphate. ATP + L-Xylulose <=> ADP + L-Xylulose 5-phosphate (R01901, EC 2.7.1.53). Catalysed by L-xylulokinase: EOJ32_06565.
2,5-Dioxopentanoate => 2-Oxoglutarate. 2,5-Dioxopentanoate + NADP+ + H2O <=> 2-Oxoglutarate + NADPH + H+ (R00264, EC 1.2.1.26). Catalysed by 2,5-dioxopentanoate dehydrogenase: EOJ32_18515.
5-Dehydro-4-deoxy-D-glucuronate <=> (4S)-4,6-Dihydroxy-2,5-dioxohexanoate (R04383, EC 5.3.1.17). Catalysed by 4-deoxy-L-threo-5-hexosulose-uronate ketol-isomerase: EOJ32_12285.
4-Deoxy-L-threo-hex-4-enopyranuronate <=> 5-Dehydro-4-deoxy-D-glucuronate (R13196, EC 4.2.99.25). Catalysed by unsaturated pyranuronate lyase: EOJ32_12290.
2-Dehydro-3-deoxy-D-gluconate <=> (4S)-4,6-Dihydroxy-2,5-dioxohexanoate. 2-Dehydro-3-deoxy-D-gluconate + NAD+ <=> (4S)-4,6-Dihydroxy-2,5-dioxohexanoate + NADH + H+ (R01542, EC 1.1.1.127). Catalysed by 2-dehydro-3-deoxy-D-gluconate 5-dehydrogenase: kduD (EOJ32_12280).
D-Ribulose 5-phosphate <=> D-Xylulose 5-phosphate (R01529, EC 5.1.3.1). Catalysed by ribulose-phosphate 3-epimerase: EOJ32_02600.
D-Ribulose <=> D-Ribulose 5-phosphate. ATP + D-Ribulose <=> ADP + D-Ribulose 5-phosphate (R01526, EC 2.7.1.47). Catalysed by D-ribulokinase: EOJ32_15860.
Ribitol <=> D-Ribulose. Ribitol + NAD+ <=> D-Ribulose + NADH + H+ (R01895, EC 1.1.1.56). Catalysed by ribitol 2-dehydrogenase: EOJ32_15870.

[Modules complete in this genome]
Glucuronate degradation, glucuronate => pyruvate + glyceraldehyde-3P (M00061)
